Organism: Astatotilapia calliptera. Proteins placed by automatic annotation (unreviewed entries).

Member: molybdopterin molybdotransferase (EC 2.10.1.1); molybdopterin adenylyltransferase (EC 2.7.7.75). Genes: ENSACLG00000024628.2 (A0A3P8R3G3)
  adenylyl-molybdopterin + molybdate = Mo-molybdopterin + AMP + H(+) [RHEA:35047]
  molybdopterin + ATP + H(+) = adenylyl-molybdopterin + diphosphate [RHEA:31331]
Member: molybdopterin-synthase adenylyltransferase (EC 2.7.7.80); molybdopterin synthase sulfurtransferase (EC 2.8.1.11). Genes: MOCS3 (A0A3P8QF28)
  [molybdopterin-synthase sulfur-carrier protein]-C-terminal Gly-Gly + ATP + H(+) = [molybdopterin-synthase sulfur-carrier protein]-C-terminal Gly-Gly-AMP + diphosphate [RHEA:43616]
  [molybdopterin-synthase sulfur-carrier protein]-C-terminal Gly-Gly-AMP + S-sulfanyl-L-cysteinyl-[cysteine desulfurase] + AH2 = [molybdopterin-synthase sulfur-carrier protein]-C-terminal-Gly-aminoethanethioate + L-cysteinyl-[cysteine desulfurase] + A + AMP + 2 H(+) [RHEA:48612]
Member: cyclic pyranopterin monophosphate synthase (EC 4.6.1.17); GTP 3',8-cyclase (EC 4.1.99.22). Genes: MOCS1 (A0A3P8REQ4)
  (8S)-3',8-cyclo-7,8-dihydroguanosine 5'-triphosphate = cyclic pyranopterin phosphate + diphosphate [RHEA:49580]
  GTP + AH2 + S-adenosyl-L-methionine = (8S)-3',8-cyclo-7,8-dihydroguanosine 5'-triphosphate + 5'-deoxyadenosine + L-methionine + A + H(+) [RHEA:49576]
Other members. Genes: MOCS2 (A0A3P8P7Q3), MOCS3 (A0A3P8QEF6)

Pathway: molybdopterin biosynthesis (cofactor biosynthesis) in Astatotilapia calliptera.
